Organism: Oceanobacillus oncorhynchi. Proteins placed by automatic annotation (unreviewed entries).

Sub-pathway: L-alanine and anthranilate from L-kynurenine
Step 1 of 1: kynureninase (EC 3.7.1.3). Genes: kynU (BN997_02695, A0A0A1MT50)
  L-kynurenine + H2O = anthranilate + L-alanine + H(+) [RHEA:16813]
  3-hydroxy-L-kynurenine + H2O = 3-hydroxyanthranilate + L-alanine + H(+) [RHEA:25143]

Pathway: L-kynurenine degradation (amino-acid degradation) in Oceanobacillus oncorhynchi.
